Organism: Mus musculus
Source: Rat Genome Database Pathway Ontology annotations
Evidence codes: ISO sequence orthology

Genes annotated directly: ISO from SMPDB (33):
- Atp1b2 (ATPase, Na+/K+ transporting, beta 2 polypeptide)
- Slc7a8 (solute carrier family 7 (cationic amino acid transporter, y+ system), member 8)
- Slc7a9 (solute carrier family 7 (cationic amino acid transporter, y+ system), member 9)
- Slc7a7 (solute carrier family 7 (cationic amino acid transporter, y+ system), member 7)
- Fxyd2 (FXYD domain-containing ion transport regulator 2)
- Slc14a2 (solute carrier family 14 (urea transporter), member 2)
- Slc7a6 (solute carrier family 7 (cationic amino acid transporter, y+ system), member 6)
- Scnn1g (sodium channel, nonvoltage-gated 1 gamma)
- Slc12a3 (solute carrier family 12, member 3)
- Slc38a4 (solute carrier family 38, member 4)
- Slc12a1 (solute carrier family 12, member 1)
- Aqp1 (aquaporin 1)
- Atp1b4 (ATPase Na+/K+ transporting, beta 4 polypeptide)
- Atp1a1 (ATPase, Na+/K+ transporting, alpha 1 polypeptide)
- Slc6a20b (solute carrier family 6 (neurotransmitter transporter), member 20B)
- Slc22a2 (solute carrier family 22 (organic cation transporter), member 2)
- Slc7a5 (solute carrier family 7 (cationic amino acid transporter, y+ system), member 5)
- Atp1b1 (ATPase, Na+/K+ transporting, beta 1 polypeptide)
- Clcnka (chloride channel, voltage-sensitive Ka)
- Slc1a1 (solute carrier family 1 (neuronal/epithelial high affinity glutamate transporter, system Xag), member 1)
- Aqp2 (aquaporin 2)
- Atp1a2 (ATPase, Na+/K+ transporting, alpha 2 polypeptide)
- Slc22a6 (solute carrier family 22 (organic anion transporter), member 6)
- Atp1b3 (ATPase, Na+/K+ transporting, beta 3 polypeptide)
- Nr3c2 (nuclear receptor subfamily 3, group C, member 2)
- Atp1a3 (ATPase, Na+/K+ transporting, alpha 3 polypeptide)
- Slc3a2 (solute carrier family 3 (activators of dibasic and neutral amino acid transport), member 2)
- Atp1a4 (ATPase, Na+/K+ transporting, alpha 4 polypeptide)
- Aqp3 (aquaporin 3)
- Scnn1a (sodium channel, nonvoltage-gated 1 alpha)
- Slc12a6 (solute carrier family 12, member 6)
- Scnn1b (sodium channel, nonvoltage-gated 1 beta)
- Slc3a1 (solute carrier family 3, member 1)

Pathway: triamterene pharmacodynamics pathway
The pathway of triamterene-target interaction and of the biochemical or physiological responses to drug. The drug blocks the epithelial sodium channels and is used in the treatment of hypertension. Genetic variations can cause differences in the response of the organism to the drug.
Identifier: PW:0001792
Parent terms: is a triamterene drug pathway
